EMBL GEMs Carnobacterium gallinarum DSM 4847 MT44: Alternate Carbon Metabolism
Organism: Carnobacterium gallinarum DSM 4847 MT44
77 reactions and 72 genes.
The model file names no subsystems; reactions are grouped by the subsystem or pathway that their identifiers have in BiGG, VMH, KEGG or MetaCyc, so a group may be only a fragment of its pathway.

reaction | equation | compartment | EC | gene rule | PMID
S-Propane-1,2-diol facilitated transport | (S)-Propane-1,2-diol [extracellular space] <=> (S)-Propane-1,2-diol [cytosol] | several | - | - | -
Lacaldehyde reductase (S-propane-1,2-diol forming) | H+ + L-Lactaldehyde + Nicotinamide adenine dinucleotide - reduced <=> (S)-Propane-1,2-diol + Nicotinamide adenine dinucleotide | cytosol | 1.1.1.77 | WP_034559050.1 | -
5-dehydro-D-gluconate reductase | 5-Dehydro-D-gluconate + H+ + Nicotinamide adenine dinucleotide phosphate - reduced <=> D-Gluconate + Nicotinamide adenine dinucleotide phosphate | cytosol | 1.1.1.69 | WP_034561496.1 or WP_084679963.1 | -
Gluconokinase | ATP + D-Gluconate => 6-Phospho-D-gluconate + ADP + H+ | cytosol | 2.7.1.12 | WP_034561957.1 | -
Arabinose-5-phosphate isomerase | D-Ribulose 5-phosphate <=> D-Arabinose 5-phosphate | cytosol | 5.3.1.13 | - | -
Arbutin 6-phosphate glucohydrolase | Arbutin 6-phosphate + H2O => D-Glucose 6-phosphate + Hydroquinone | cytosol | 3.2.1.86 | WP_034560879.1 or WP_034561479.1 | -
Phosphoglucomutase | D-Glucose 1-phosphate <=> D-Glucose 6-phosphate | cytosol | 5.4.2.5 | WP_034560581.1 | -
N-acetylmuramate 6-phosphate hydrolase | N-acetylmuramate 6-phosphate + H2O => N-Acetyl-D-glucosamine 6-phosphate + D-Lactate | cytosol | 4.2.1.126 | WP_034560510.1 | -
N-acetylglucosamine-6-phosphate deacetylase | N-Acetyl-D-glucosamine 6-phosphate + H2O => Acetate + D-Glucosamine 6-phosphate | cytosol | 3.5.1.25 | WP_034563345.1 | -
Glucosamine-6-phosphate deaminase | D-Glucosamine 6-phosphate + H2O => D-Fructose 6-phosphate + Ammonium | cytosol | 3.5.99.6 | WP_034563347.1 | -
D-fructose 6-phosphate phosphatase | D-Fructose 6-phosphate + H2O => D-Fructose + Phosphate | cytosol | - | WP_034562777.1 | -
Hexokinase (D-fructose:ATP) | ATP + D-Fructose => ADP + D-Fructose 6-phosphate + H+ | cytosol | 2.7.1.4 | WP_034560046.1 | -
Mannitol-1-phosphate 5-dehydrogenase | D-Mannitol 1-phosphate + Nicotinamide adenine dinucleotide <=> D-Fructose 6-phosphate + H+ + Nicotinamide adenine dinucleotide - reduced | cytosol | 1.1.1.17 | WP_034561988.1 | -
Mannose-6-phosphate isomerase | D-Mannose 6-phosphate <=> D-Fructose 6-phosphate | cytosol | 5.3.1.8 | WP_034560378.1 or WP_034561780.1 | -
Xylose isomerase | D-Glucose <=> D-Fructose | cytosol | 5.3.1.5 | WP_034562621.1 | -
N-acetylmannosamine 6-phosphate epimerase | N-Acetyl-D-mannosamine 6-phosphate <=> N-Acetyl-D-glucosamine 6-phosphate | cytosol | 5.1.3.9 | WP_034560655.1 | -
Allantoate amidohydrolase | Allantoate + 2 H+ + 2 H2O => CO2 + 2 Ammonium + (-)-Ureidoglycolate | cytosol | 3.5.3.9 | WP_034559876.1 | -
N-acetyl-D-mannosamine kinase | N-Acetyl-D-mannosamine + ATP => N-Acetyl-D-mannosamine 6-phosphate + ADP + H+ | cytosol | 2.7.1.60 | WP_034563408.1 | -
L-fucose isomerase | D Arabinose <=> D-Ribulose | cytosol | 5.3.1.3 | WP_034564336.1 | -
L-arabinose isomerase | L-Arabinose <=> L-Ribulose | cytosol | 5.3.1.4 | - | -
L-ribulokinase (L-ribulose) | ATP + L-Ribulose => ADP + H+ + L-Ribulose 5-phosphate | cytosol | 2.7.1.16 | WP_034561444.1 | -
L-ribulose-phosphate 4-epimerase | L-Ribulose 5-phosphate <=> D-Xylulose 5-phosphate | cytosol | 5.1.3.4 | WP_084679748.1 | -
Arginine deiminase | L-Arginine + H2O => L-Citrulline + Ammonium | cytosol | 3.5.3.6 | WP_034562140.1 | -
L-ascorbate 6-phosphate lactonase | L-ascorbate-6-phosphate + H2O => 3-keto-L-gulonate-6-phosphate + H+ | cytosol | 3.1.1.- | WP_034559360.1 | -
3-keto-L-gulonate 6-phosphate decarboxylase | 3-keto-L-gulonate-6-phosphate + H+ => CO2 + L-Xylulose 5-phosphate | cytosol | 4.1.1.85 | WP_034559367.1 | -
L-xylulose 5-phosphate 3-epimerase | L-Xylulose 5-phosphate => L-Ribulose 5-phosphate | cytosol | 5.1.3.22 | WP_034559369.1 or WP_084679748.1 | -
6-phospho-beta-glucosidase | H2O + 6pgg c => D-Glucose 6-phosphate + D-Glucose | cytosol | - | WP_034560879.1 or WP_034561479.1 | -
3,5-cyclic-nucleotide phosphodiesterase | H2O + Cyclic diguanosine monophosphate => H+ + 5-Phosphoguanylyl(3->5)guanosine | cytosol | - | WP_034558942.1 or WP_034561218.1 or WP_034563001.1 or WP_034564873.1 | -
Deoxyribokinase | ATP + Deoxyribose => 2-Deoxy-D-ribose 5-phosphate + ADP + H+ | cytosol | 2.7.1.15 | WP_034562121.1 | -
Deoxyribose-phosphate aldolase | 2-Deoxy-D-ribose 5-phosphate => Acetaldehyde + Glyceraldehyde 3-phosphate | cytosol | 4.1.2.4 | WP_034559954.1 or WP_034562736.1 | -
Tagatose-bisphosphate aldolase | D-Tagatose 1,6-biphosphate <=> Dihydroxyacetone phosphate + Glyceraldehyde 3-phosphate | cytosol | 4.1.2.40 | WP_010051920.1 | -
Rhamnulose-1-phosphate aldolase | L-Rhamnulose 1-phosphate <=> Dihydroxyacetone phosphate + L-Lactaldehyde | cytosol | 4.1.2.19 | WP_034559062.1 | -
Phosphopentomutase 2 (deoxyribose) | 2-Deoxy-D-ribose 1-phosphate <=> 2-Deoxy-D-ribose 5-phosphate | cytosol | 5.4.2.7 | WP_034559609.1 | -
Beta-fructofuranosidase | H2O + Sucrose 6-phosphate => D-Fructose + D-Glucose 6-phosphate | cytosol | 3.2.1.26 | WP_051934050.1 | -
Fructose-1-phosphate kinase | ATP + D-Fructose 1-phosphate => ADP + D-Fructose 1,6-bisphosphate + H+ | cytosol | 2.7.1.56 | WP_034560854.1 or WP_034564560.1 | -
A-galactosidase (melibiose) | H2O + Melibiose => D-Galactose + D-Glucose | cytosol | 3.2.1.22 | WP_034560103.1 or WP_084679850.1 | -
Galactokinase | ATP + D-Galactose <=> ADP + Alpha-D-Galactose 1-phosphate + H+ | cytosol | 2.7.1.6 | WP_034563253.1 | -
UDPglucose--hexose-1-phosphate uridylyltransferase | Alpha-D-Galactose 1-phosphate + UDPglucose <=> D-Glucose 1-phosphate + UDPgalactose | cytosol | 2.7.7.12 | - | -
UDPglucose 4-epimerase | UDPglucose <=> UDPgalactose | cytosol | 5.1.3.2 | WP_034560119.1 or WP_034560132.1 | -
Galactitol-1-phosphate dehydrogenase | Galactitol 1-phosphate + Nicotinamide adenine dinucleotide <=> H+ + Nicotinamide adenine dinucleotide - reduced + D-Tagatose 6-phosphate | cytosol | 1.1.1.251, 1.1.1. | WP_034561445.1 | -
Phosphofructokinase | ATP + D-Tagatose 6-phosphate => ADP + H+ + D-Tagatose 1,6-biphosphate | cytosol | 2.7.1.56 | WP_010051918.1 or WP_034559595.1 | -
Glucuronate isomerase (D-glucuronate) | D-Glucuronate <=> D-Fructuronate | cytosol | 5.3.1.12 | WP_034561502.1 | -
Mannonate oxidoreductase | D-Mannonate + Nicotinamide adenine dinucleotide <=> D-Fructuronate + H+ + Nicotinamide adenine dinucleotide - reduced | cytosol | 1.1.1.57 | - | -
Glucuronate isomerase (D-galacturonate) | D-Galacturonate <=> D-Tagaturonate | cytosol | 5.3.1.12 | WP_034561502.1 | -
Ketoinositol reductase | Myo-Inositol + Nicotinamide adenine dinucleotide phosphate <=> H+ + Nicotinamide adenine dinucleotide phosphate - reduced + 2-Inosose | cytosol | - | WP_034560232.1 or WP_034560476.1 | -
B-galactosidase | H2O + Lactose => D-Galactose + D-Glucose | cytosol | 3.2.1.23 | WP_034561415.1 or WP_034561946.1 | -
B-galactosidase | H2O + Lactose => D-Galactose + D-Glucose | periplasm | 3.2.1.23 | WP_034561415.1 | -
Methylisocitrate lyase | Methylisocitrate <=> Pyruvate + Succinate | cytosol | 4.1.3.30 | - | -
Maltodextrin glucosidase (maltoheptaose) | H2O + Maltoheptaose => D-Glucose + Maltohexaose | cytosol | 3.2.1.20 | WP_034560097.1 or WP_034560103.1 | -
Maltodextrin glucosidase (maltohexaose) | H2O + Maltohexaose => D-Glucose + Maltopentaose | cytosol | 3.2.1.20 | WP_034560097.1 or WP_034560103.1 | -
Maltodextrin glucosidase (maltopentaose) | H2O + Maltopentaose => D-Glucose + Maltotetraose | cytosol | 3.2.1.74 | WP_034560097.1 or WP_034560103.1 | -
Maltodextrin glucosidase (maltotetraose) | H2O + Maltotetraose => D-Glucose + Maltotriose | cytosol | - | WP_034560097.1 or WP_034560103.1 | -
Maltodextrin glucosidase (maltotriose) | H2O + Maltotriose => D-Glucose + Maltose | cytosol | 3.2.1.20 | WP_034560097.1 or WP_034560103.1 | -
D-mannonate hydrolyase | D-Mannonate => 2-Dehydro-3-deoxy-D-gluconate + H2O | cytosol | 4.2.1.8 | WP_034561500.1 | -
2-dehydro-3-deoxygluconokinase | 2-Dehydro-3-deoxy-D-gluconate + ATP => 2-Dehydro-3-deoxy-D-gluconate 6-phosphate + ADP + H+ | cytosol | 2.7.1.45 | WP_034563114.1 | -
2-Oxobutanoate formate lyase | 2-Oxobutanoate + Coenzyme A => Formate + Propanoyl-CoA | cytosol | 2.3.1.54 | WP_034559758.1 or (WP_034559758.1 and WP_034559760.1) | -
2-methylcitrate synthase | H2O + Oxaloacetate + Propanoyl-CoA => 2-Methylcitrate + Coenzyme A + H+ | cytosol | 2.3.3.5 | WP_034559835.1 | -
Phosphate acetyltransferase | Phosphate + Propanoyl-CoA => Coenzyme A + Propanoyl phosphate | cytosol | 2.3.1.8 | WP_034563047.1 | -
Propionate kinase | ADP + Propanoyl phosphate <=> ATP + Propionate (n-C3:0) | cytosol | 2.7.2.15 | WP_034558566.1 | -
Acetate-CoA ligase (ADP-forming) | ATP + Coenzyme A + Propionate (n-C3:0) => ADP + Phosphate + Propanoyl-CoA | cytosol | 6.2.1.13 | - | -
Phenylacetate-CoA ligase | ATP + Coenzyme A + Phenylacetic acid => AMP + Phenylacetyl-CoA + Diphosphate | cytosol | 6.2.1.30 | WP_034563829.1 | -
Phosphoglycolate phosphatase | 2-Phosphoglycolate + H2O => Glycolate + Phosphate | cytosol | 3.1.3.18 | WP_034558607.1 or WP_034563411.1 or WP_034564631.1 | -
Phosphomannomutase | D-Mannose 1-phosphate <=> D-Mannose 6-phosphate | cytosol | 5.4.2.8 | WP_034563424.1 | -
Mannose 6-phosphate phosphatase | H2O + D-Mannose 6-phosphate => D-Mannose + Phosphate | cytosol | - | WP_034562777.1 | -
Hexokinase (D-mannose:ATP) | ATP + D-Mannose => ADP + H+ + D-Mannose 6-phosphate | cytosol | 2.7.1.7 | - | -
Phosphopentomutase | Alpha-D-Ribose 1-phosphate <=> Alpha-D-Ribose 5-phosphate | cytosol | 5.4.2, 5.4.2.2, 5.4.2.7 | WP_034559609.1 | -
Ribose 5-phosphate phosphatase | H2O + Alpha-D-Ribose 5-phosphate => Phosphate + D-Ribose | cytosol | - | WP_034562777.1 | -
Ribokinase | ATP + D-Ribose => ADP + H+ + Alpha-D-Ribose 5-phosphate | cytosol | 2.7.1.15 | WP_034562121.1 | -
L-rhamnose isomerase | L-Rhamnose <=> L-Rhamnulose | cytosol | 5.3.1.14 | WP_034559063.1 | -
Rhamnulokinase | ATP + L-Rhamnulose => ADP + H+ + L-Rhamnulose 1-phosphate | cytosol | 2.7.1.5 | WP_034559226.1 | -
Sucrose hydrolyzing enzyme | H2O + Sucrose => D-Fructose + D-Glucose | cytosol | 3.2.1.48 | WP_034560097.1 or WP_051934050.1 | -
Trehalose-6-phosphate hydrolase | H2O + Alpha,alpha'-Trehalose 6-phosphate => D-Glucose 6-phosphate + D-Glucose | cytosol | 3.2.1.93 | WP_034560097.1 or WP_034560104.1 or WP_034561459.1 | -
Xylose isomerase | D-Xylose <=> D-Xylulose | cytosol | 5.3.1.5 | WP_034562621.1 | -
Xylulokinase | ATP + D-Xylulose => ADP + H+ + D-Xylulose 5-phosphate | cytosol | 2.7.1.17 | WP_034561444.1 or WP_034562623.1 | -
Glycerol-3-phosphatase | Glycerol 3-phosphate + H2O => Glycerol + Phosphate | cytosol | 3.1.3.21 | WP_034562777.1 | -
Glycerol dehydrogenase | Glycerol + Nicotinamide adenine dinucleotide => Dihydroxyacetone + H+ + Nicotinamide adenine dinucleotide - reduced | cytosol | 1.1.1.6 | WP_034562020.1 | -
Glycerol kinase | ATP + Glycerol => ADP + Glycerol 3-phosphate + H+ | cytosol | 2.7.1.30 | WP_034559134.1 | -

Genes: WP_034561496.1, WP_084679963.1, WP_034560879.1, WP_034561479.1, WP_034560510.1, WP_034563345.1, WP_034559876.1, WP_034560655.1, WP_034563408.1, WP_034564336.1, WP_034562140.1, WP_034559360.1, WP_034558942.1, WP_034561218.1, WP_034563001.1, WP_034564873.1, WP_034563114.1, WP_034562121.1, WP_034559954.1, WP_034562736.1, WP_034562777.1, WP_051934050.1, WP_034560854.1, WP_034564560.1, WP_034563347.1, WP_034563253.1, WP_034560103.1, WP_084679850.1, WP_034561445.1, WP_034562020.1, WP_034559134.1, WP_034561957.1, WP_034561502.1, WP_034560046.1, WP_034560232.1, WP_034560476.1, WP_034559367.1, WP_034561415.1, WP_034561946.1, WP_034559050.1, WP_034561988.1, WP_034560378.1, WP_034561780.1, WP_034559835.1, WP_034560097.1, WP_034561500.1, WP_034559758.1, WP_034559760.1, WP_034563829.1, WP_010051918.1, WP_034559595.1, WP_034558607.1, WP_034563411.1, WP_034564631.1, WP_034560581.1, WP_034563424.1, WP_034558566.1, WP_034559609.1, WP_034563047.1, WP_034561444.1, WP_084679748.1, WP_034559063.1, WP_034559226.1, WP_034559062.1, WP_010051920.1, WP_034560104.1, WP_034561459.1, WP_034560119.1, WP_034560132.1, WP_034559369.1, WP_034562621.1, WP_034562623.1